Transport reactions in the metabolic network rhea_RAT of Rattus norvegicus (Rat) (part 1 of 3)

- H(+) (translocated) [generic compartment 1] <=> H(+) (translocated) [generic compartment 2]. Genes: Tmem175 or Slc25a4 or Slc25a5 or Slc11a2 or Otop1 or Sting1 or Ucp1 or Ucp2
- glycocholate [generic compartment 1] + 2 Na(+) [generic compartment 1] <=> glycocholate [generic compartment 2] + 2 Na(+) [generic compartment 2]. Genes: Slc10a2 or Slc10a1
- glycocholate [generic compartment 1] <=> glycocholate [generic compartment 2]. Genes: Slco4c1 or Slco1a5 or Slco3a1
- D-gluconate [generic compartment 1] <=> D-gluconate [generic compartment 2]. Genes: Panx1
- D-glucose [generic compartment 1] + 2 Na(+) [generic compartment 1] <=> D-glucose [generic compartment 2] + 2 Na(+) [generic compartment 2]. Genes: Slc5a1 or Slc5a11
- L-asparagine [generic compartment 1] + Na(+) [generic compartment 2] + L-glutamine [generic compartment 2] <=> L-asparagine [generic compartment 2] + Na(+) [generic compartment 1] + L-glutamine [generic compartment 1]. Genes: Slc1a5
- Na(+) [generic compartment 1] + L-glutamine [generic compartment 1] + L-serine [generic compartment 2] <=> Na(+) [generic compartment 2] + L-glutamine [generic compartment 2] + L-serine [generic compartment 1]. Genes: Slc1a5
- L-threonine [generic compartment 1] + Na(+) [generic compartment 2] + L-glutamine [generic compartment 2] <=> L-threonine [generic compartment 2] + Na(+) [generic compartment 1] + L-glutamine [generic compartment 1]. Genes: Slc1a5
- L-glutamine [generic compartment 1] <=> L-glutamine [generic compartment 2]. Genes: Slc38a6 or Slc38a10 or Slc38a9
- Na(+) [generic compartment 1] + L-glutamine [generic compartment 1] <=> Na(+) [generic compartment 2] + L-glutamine [generic compartment 2]. Genes: Slc38a1 or Slc38a2 or Slc38a4 or Slc38a7 or Slc6a15 or Slc6a17 or Slc6a19
- H(+) (translocated) [generic compartment 1] + L-glutamate [generic compartment 1] <=> H(+) (translocated) [generic compartment 2] + L-glutamate [generic compartment 2]. Genes: Slc25a22 or Slc25a18
- H(+) (translocated) [generic compartment 1] + 3 Na(+) [generic compartment 1] + L-glutamate [generic compartment 1] + K(+) [generic compartment 2] <=> H(+) (translocated) [generic compartment 2] + 3 Na(+) [generic compartment 2] + L-glutamate [generic compartment 2] + K(+) [generic compartment 1]. Genes: Slc1a3 or Slc1a2 or Slc1a1 or Slc1a6
- glycerol [generic compartment 1] <=> glycerol [generic compartment 2]. Genes: Aqp1 or Aqp11 or Aqp2 or Aqp3 or Aqp7 or Aqp9
- H(+) (translocated) [generic compartment 1] + glycyl-L-leucine [generic compartment 1] <=> H(+) (translocated) [generic compartment 2] + glycyl-L-leucine [generic compartment 2]. Genes: Slc15a1
- Na(+) [generic compartment 1] + glycine [generic compartment 1] <=> Na(+) [generic compartment 2] + glycine [generic compartment 2]. Genes: Slc38a1 or Slc38a2 or Slc38a4 or Slc6a17 or Slc6a19
- H(+) (translocated) [generic compartment 1] + glycyl-L-proline [generic compartment 1] <=> H(+) (translocated) [generic compartment 2] + glycyl-L-proline [generic compartment 2]. Genes: Slc15a1
- H(+) (translocated) [generic compartment 1] + glycyl-sarcosine [generic compartment 1] <=> H(+) (translocated) [generic compartment 2] + glycyl-sarcosine [generic compartment 2]. Genes: Slc15a1
- H(+) (translocated) [generic compartment 1] + Na(+) [generic compartment 2] + glycine [generic compartment 2] <=> H(+) (translocated) [generic compartment 2] + Na(+) [generic compartment 1] + glycine [generic compartment 1]. Genes: Slc38a5
- H(+) (translocated) [generic compartment 1] + glycine [generic compartment 1] <=> H(+) (translocated) [generic compartment 2] + glycine [generic compartment 2]. Genes: Slc36a1 or Slc36a2
- 2 Na(+) [generic compartment 1] + glycine [generic compartment 1] + chloride [generic compartment 1] <=> 2 Na(+) [generic compartment 2] + glycine [generic compartment 2] + chloride [generic compartment 2]. Genes: Slc6a18 or Slc6a20a or Slc6a9
- 3 Na(+) [generic compartment 1] + glycine [generic compartment 1] + chloride [generic compartment 1] <=> 3 Na(+) [generic compartment 2] + glycine [generic compartment 2] + chloride [generic compartment 2]. Genes: Slc6a5
- glycine [generic compartment 1] <=> glycine [generic compartment 2]. Genes: Slc25a38
- guanosine [generic compartment 1] + Na(+) [generic compartment 1] <=> guanosine [generic compartment 2] + Na(+) [generic compartment 2]. Genes: Slc28a2
- guanosine [generic compartment 1] + 2 Na(+) [generic compartment 1] <=> guanosine [generic compartment 2] + 2 Na(+) [generic compartment 2]. Genes: Slc28a3
- glutathione [generic compartment 1] <=> glutathione [generic compartment 2]. Genes: Slc25a39 or Slc25a40
- hydrogencarbonate [generic compartment 1] <=> hydrogencarbonate [generic compartment 2]. Genes: Cftr
- hydrogencarbonate [generic compartment 1] + Na(+) [generic compartment 1] <=> hydrogencarbonate [generic compartment 2] + Na(+) [generic compartment 2]. Genes: Slc4a7
- hydrogencarbonate [generic compartment 1] + chloride [generic compartment 2] <=> hydrogencarbonate [generic compartment 2] + chloride [generic compartment 1]. Genes: Slc26a4 or Slc4a2 or Slc4a3 or Slc4a1
- histamine [generic compartment 1] <=> histamine [generic compartment 2]. Genes: Slc22a1 or Slc22a2 or Slc22a3
- L-histidine [generic compartment 1] + Na(+) [generic compartment 1] <=> L-histidine [generic compartment 2] + Na(+) [generic compartment 2]. Genes: Slc38a1 or Slc38a2 or Slc38a4
- L-histidine [generic compartment 1] <=> L-histidine [generic compartment 2]. Genes: Slc25a29 or Slc7a5
- L-histidine [generic compartment 1] + Na(+) [generic compartment 1] + L-arginine [generic compartment 2] <=> L-histidine [generic compartment 2] + Na(+) [generic compartment 2] + L-arginine [generic compartment 1]. Genes: Slc7a6
- L-isoleucine [generic compartment 1] + 2 Na(+) [generic compartment 1] + chloride [generic compartment 1] <=> L-isoleucine [generic compartment 2] + 2 Na(+) [generic compartment 2] + chloride [generic compartment 2]. Genes: Slc6a18
- L-isoleucine [generic compartment 1] + L-phenylalanine [generic compartment 2] <=> L-isoleucine [generic compartment 2] + L-phenylalanine [generic compartment 1]. Genes: Slc7a8
- L-isoleucine [generic compartment 1] <=> L-isoleucine [generic compartment 2]. Genes: Slc7a5
- myo-inositol [generic compartment 1] + 2 Na(+) [generic compartment 1] <=> myo-inositol [generic compartment 2] + 2 Na(+) [generic compartment 2]. Genes: Slc5a11
- inosine [generic compartment 1] + Na(+) [generic compartment 1] <=> inosine [generic compartment 2] + Na(+) [generic compartment 2]. Genes: Slc28a2
- inosine [generic compartment 1] + 2 Na(+) [generic compartment 1] <=> inosine [generic compartment 2] + 2 Na(+) [generic compartment 2]. Genes: Slc28a3
- O-3-methylbutanoyl-(R)-carnitine [generic compartment 1] <=> O-3-methylbutanoyl-(R)-carnitine [generic compartment 2]. Genes: Slc22a1
- chloride [generic compartment 1] + K(+) [generic compartment 1] <=> chloride [generic compartment 2] + K(+) [generic compartment 2]. Genes: Slc12a4 or Slc12a5 or Slc12a7
- H(+) (translocated) [generic compartment 1] + K(+) [generic compartment 2] <=> H(+) (translocated) [generic compartment 2] + K(+) [generic compartment 1]. Genes: Slc17a7 or Slc17a6 or Letm1 or Slc9a6 or Slc9a9
- K(+) [generic compartment 1] <=> K(+) [generic compartment 2]. Genes: Htr3a or Htr3b or Chrna1 or Chrnb1 or Chrnd or Chrne or Chrng or Aqp1 or Cldn15 or Cldn16 or Cldn19 or Clic5 or Cnga1 or Cnga2 or Cnga3 or Cnga4 or CNCG2 or Gria1 or Hcn1 or Hcn2 or Hcn3 or Hcn4 or Kcnk1 or Kcnk3 or Kcnk9 or Kcnq2 or Kcnq3 or Grin2a or Grin2b or Grin2c or Grin2d or Grin1 or P2rx1 or P2rx2 or P2rx4 or Panx1 or Piezo1 or Tmem150c or Trpa1 or Trpm4 or Trpm8 or Trpv1 or Trpv2 or Vdac1 or Kcnj10 or Kcnj16 or Kcnma1 or Kcna1 or Kcna2 or Kcna3 or Kcna4 or Kcna5 or Kcna6 or Kcnb1 or Kcnb2 or Kcnc1 or Kcnc2 or Kcnc3 or Kcnc4 or Kcnd2 or Kcnd3 or Kcnh1 or Kcnh2 or Kcnh3 or Kcnh4 or Kcnh5 or Kcnh6 or Kcnh7 or Kcnh8 or Kcnj1 or Kcnj2 or Kcnj3 or Kcnk2 or Kcnk4 or KCNK6_RAT or Kcnk10 or Kcnk12 or Kcnk13 or Kcnk18 or Kcnn1 or Kcnn2 or Kcnn3 or Kcnn4 or Kcnq1 or Kcnq4 or Kcnt2 or Kcnu1 or Ccdc51 or Tmem109 or Tmem175 or Tmem38a or Tmem38b
- (S)-lactate [generic compartment 1] <=> (S)-lactate [generic compartment 2]. Genes: Aqp9
- L-leucine [generic compartment 1] + 2 Na(+) [generic compartment 1] + chloride [generic compartment 1] <=> L-leucine [generic compartment 2] + 2 Na(+) [generic compartment 2] + chloride [generic compartment 2]. Genes: Slc6a18
- L-leucine [generic compartment 1] + L-phenylalanine [generic compartment 2] <=> L-leucine [generic compartment 2] + L-phenylalanine [generic compartment 1]. Genes: Slc7a8
- tetracosanoate [generic compartment 1] <=> tetracosanoate [generic compartment 2]. Genes: Cd36
- (9Z,12Z)-octadecadienoate [generic compartment 1] <=> (9Z,12Z)-octadecadienoate [generic compartment 2]. Genes: Slc27a1 or Cd36 or Fabp5
- H(+) (translocated) [generic compartment 1] + (S)-lactate [generic compartment 1] <=> H(+) (translocated) [generic compartment 2] + (S)-lactate [generic compartment 2]. Genes: Slc16a1 or Slc16a7 or Slc16a8 or Slc16a3
- (S)-malate [generic compartment 1] + sulfate [generic compartment 2] <=> (S)-malate [generic compartment 2] + sulfate [generic compartment 1]. Genes: Slc25a10 or Slc25a30
- (S)-malate [generic compartment 1] + phosphate [generic compartment 2] <=> (S)-malate [generic compartment 2] + phosphate [generic compartment 1]. Genes: Slc25a10
- 2 Na(+) [generic compartment 1] + chloride [generic compartment 1] + L-methionine [generic compartment 1] <=> 2 Na(+) [generic compartment 2] + chloride [generic compartment 2] + L-methionine [generic compartment 2]. Genes: Slc6a18
- L-leucine [generic compartment 1] + L-methionine [generic compartment 2] <=> L-leucine [generic compartment 2] + L-methionine [generic compartment 1]. Genes: Slc7a8
- Na(+) [generic compartment 1] + L-methionine [generic compartment 1] <=> Na(+) [generic compartment 2] + L-methionine [generic compartment 2]. Genes: Slc38a1 or Slc38a2 or Slc38a4 or Slc6a15 or Slc6a19
- L-methionine [generic compartment 1] <=> L-methionine [generic compartment 2]. Genes: Slc7a5
- Mg(2+) [generic compartment 1] <=> Mg(2+) [generic compartment 2]. Genes: Htr3a or Cldn16 or Cldn19 or Gria1 or Gria4 or Piezo1 or Tmem150c or Trpa1 or Trpv1 or Trpv2 or Vdac1 or Trpm1 or Trpm7
- H(+) (translocated) [generic compartment 1] + Mn(2+) [generic compartment 2] <=> H(+) (translocated) [generic compartment 2] + Mn(2+) [generic compartment 1]. Genes: Slc11a1
- Mn(2+) [generic compartment 1] <=> Mn(2+) [generic compartment 2]. Genes: Trpm1
- H(+) (translocated) [generic compartment 1] + Mn(2+) [generic compartment 1] <=> H(+) (translocated) [generic compartment 2] + Mn(2+) [generic compartment 2]. Genes: Slc11a2
- H(+) (translocated) [generic compartment 1] + Na(+) [generic compartment 2] <=> H(+) (translocated) [generic compartment 2] + Na(+) [generic compartment 1]. Genes: Slc9a6 or Slc9a9 or Slc9a1 or Slc9a2 or Slc9a3 or Slc9a4 or Slc9a5 or Slc9a8
- glutaconyl-CoA decarboxylase: Na(+) [generic compartment 1] <=> Na(+) [generic compartment 2]. Genes: Htr3a or Htr3b or Chrna1 or Chrnb1 or Chrnd or Chrne or Chrng or Aqp1 or Cldn15 or Cldn16 or Cldn19 or Clic5 or Cnga1 or Cnga2 or Cnga3 or Cnga4 or CNCG2 or Gria1 or Gria2 or Gria4 or Grid1 or Grid2 or Grik2 or Hcn1 or Hcn2 or Hcn3 or Hcn4 or Kcnk1 or Kcnk3 or Kcnk9 or Kcnq2 or Kcnq3 or Nalcn or Grin3a or Grin3b or Grin2a or Grin2b or Grin2c or Grin2d or Grin1 or P2rx1 or P2rx2 or P2rx3 or P2rx4 or P2rx5 or Panx1 or Piezo1 or Scn1a or Scn2a or Scn3a or Scn4a or Scn5a or Scn7a or Scn8a or Scn9a or Scn10a or Scn11a or Tmem150c or Tpcn1 or Trpa1 or Trpm2 or Trpm4 or Trpm8 or Trpv1 or Trpv2 or Vdac1. EC 7.2.4.5
- NAD(+) [generic compartment 1] <=> NAD(+) [generic compartment 2]. Genes: Slc25a47 or Slc25a51
- Na(+) [generic compartment 1] + NH4(+) [generic compartment 2] <=> Na(+) [generic compartment 2] + NH4(+) [generic compartment 1]. Genes: Slc9a4
- Na(+) [generic compartment 1] + chloride [generic compartment 1] <=> Na(+) [generic compartment 2] + chloride [generic compartment 2]. Genes: Slc12a3
- Ca(2+) [generic compartment 1] + 4 Na(+) [generic compartment 2] + K(+) [generic compartment 1] <=> Ca(2+) [generic compartment 2] + 4 Na(+) [generic compartment 1] + K(+) [generic compartment 2]. Genes: Slc24a1 or Slc24a2 or Slc24a3
- NH4(+) [generic compartment 1] <=> NH4(+) [generic compartment 2]. Genes: Cldn15 or Cnga1 or Cnga2 or Cnga3 or Cnga4 or CNCG2 or Hcn2 or Kcnk1 or Aqp8 or Aqp9 or Rhag or Rhbg or Rhcg
- Ni(2+) [generic compartment 1] <=> Ni(2+) [generic compartment 2]. Genes: Trpm1
- Na(+) [generic compartment 1] + 2 chloride [generic compartment 1] + K(+) [generic compartment 1] <=> Na(+) [generic compartment 2] + 2 chloride [generic compartment 2] + K(+) [generic compartment 2]. Genes: Slc12a1
- nitrate [generic compartment 1] <=> nitrate [generic compartment 2]. Genes: Panx1 or Slc1a5 or Clcc1 or Clcnka or Clcnkb or Clcn1 or Clcn2 or Clic1 or Clic4
- (R)-noradrenaline [generic compartment 1] <=> (R)-noradrenaline [generic compartment 2]. Genes: Slc29a3 or Slc22a1 or Slc22a2 or Slc22a3
- 2-oxoglutarate [generic compartment 1] + oxaloacetate [generic compartment 2] <=> 2-oxoglutarate [generic compartment 2] + oxaloacetate [generic compartment 1]. Genes: Slc25a11
- L-ornithine [generic compartment 1] <=> L-ornithine [generic compartment 2]. Genes: Slc25a29 or Slc7a1 or Slc7a2 or Slc7a3
- H(+) (translocated) [generic compartment 1] + L-ornithine [generic compartment 2] <=> H(+) (translocated) [generic compartment 2] + L-ornithine [generic compartment 1]. Genes: Slc25a15
- H(+) (translocated) [generic compartment 1] + L-citrulline [generic compartment 1] + L-ornithine [generic compartment 2] <=> H(+) (translocated) [generic compartment 2] + L-citrulline [generic compartment 2] + L-ornithine [generic compartment 1]. Genes: Slc25a15
- orotate [generic compartment 1] + L-glutamate [generic compartment 2] <=> orotate [generic compartment 2] + L-glutamate [generic compartment 1]. Genes: Slc22a7
- 2 hydrogencarbonate [generic compartment 1] + oxalate [generic compartment 2] <=> 2 hydrogencarbonate [generic compartment 2] + oxalate [generic compartment 1]. Genes: Sat1
- O-propanoyl-(R)-carnitine [generic compartment 1] <=> O-propanoyl-(R)-carnitine [generic compartment 2]. Genes: Slc22a1
- heme b [generic compartment 1] <=> heme b [generic compartment 2]. Genes: Flvcr2 or Slc48a1
- Na(+) [generic compartment 1] + L-phenylalanine [generic compartment 1] <=> Na(+) [generic compartment 2] + L-phenylalanine [generic compartment 2]. Genes: Slc38a2 or Slc6a15 or Slc6a19
- L-phenylalanine [generic compartment 1] <=> L-phenylalanine [generic compartment 2]. Genes: Slc7a5 or Slc16a10
- H(+) (translocated) [generic compartment 1] + phosphate [generic compartment 1] <=> H(+) (translocated) [generic compartment 2] + phosphate [generic compartment 2]. Genes: Slc25a3
- 3 Na(+) [generic compartment 1] + phosphate [generic compartment 1] <=> 3 Na(+) [generic compartment 2] + phosphate [generic compartment 2]. Genes: Slc17a7 or Slc17a6 or Slc17a8 or Npt1 or Slc34a1 or Slc34a2
- 2 Na(+) [generic compartment 1] + phosphate [generic compartment 1] <=> 2 Na(+) [generic compartment 2] + phosphate [generic compartment 2]. Genes: Slc34a3 or Slc20a1 or Slc20a2
- 2 Na(+) [generic compartment 1] + (R)-pantothenate [generic compartment 1] <=> 2 Na(+) [generic compartment 2] + (R)-pantothenate [generic compartment 2]. Genes: Slc5a6
- H(+) (translocated) [generic compartment 1] + D-proline [generic compartment 1] <=> H(+) (translocated) [generic compartment 2] + D-proline [generic compartment 2]. Genes: Slc36a1 or Slc36a2
- L-proline [generic compartment 1] + 2 Na(+) [generic compartment 1] + chloride [generic compartment 1] <=> L-proline [generic compartment 2] + 2 Na(+) [generic compartment 2] + chloride [generic compartment 2]. Genes: Slc6a20a or Slc6a7
- L-proline [generic compartment 1] + Na(+) [generic compartment 1] <=> L-proline [generic compartment 2] + Na(+) [generic compartment 2]. Genes: Slc38a1 or Slc38a2 or Slc38a4 or Slc6a15 or Slc6a17
- prostaglandin E2 [generic compartment 1] <=> prostaglandin E2 [generic compartment 2]. Genes: Slc22a1 or Slc22a2 or Oatp4a1 or Slco1a1 or Slco1a4 or Slco1a5 or Slco1b2 or Slco2b1 or Slco3a1 or Slc22a7 or Slco2a1
- putrescine [generic compartment 1] <=> putrescine [generic compartment 2]. Genes: Slc22a1 or Slc22a2
- H(+) (translocated) [generic compartment 1] + pyruvate [generic compartment 1] <=> H(+) (translocated) [generic compartment 2] + pyruvate [generic compartment 2]. Genes: Slc16a1 or Slc16a7 or Slc16a3 or Mpc1 or Mpc2
- riboflavin [generic compartment 1] <=> riboflavin [generic compartment 2]. Genes: Slc52a2 or Slc52a3
- D-sorbitol [generic compartment 1] <=> D-sorbitol [generic compartment 2]. Genes: Aqp9
- selenite [generic compartment 1] <=> selenite [generic compartment 2]. Genes: Aqp9
- selenate [generic compartment 1] + 3 Na(+) [generic compartment 1] <=> selenate [generic compartment 2] + 3 Na(+) [generic compartment 2]. Genes: Slc13a1
- 2 Na(+) [generic compartment 1] + chloride [generic compartment 1] + L-serine [generic compartment 1] <=> 2 Na(+) [generic compartment 2] + chloride [generic compartment 2] + L-serine [generic compartment 2]. Genes: Slc6a18
- Na(+) [generic compartment 1] + L-glutamine [generic compartment 2] + L-serine [generic compartment 1] <=> Na(+) [generic compartment 2] + L-glutamine [generic compartment 1] + L-serine [generic compartment 2]. Genes: Slc1a5
- Na(+) [generic compartment 1] + L-serine [generic compartment 1] <=> Na(+) [generic compartment 2] + L-serine [generic compartment 2]. Genes: Slc38a1 or Slc38a2 or Slc38a4 or Slc6a15 or Slc6a19
- H(+) (translocated) [generic compartment 1] + L-serine [generic compartment 1] <=> H(+) (translocated) [generic compartment 2] + L-serine [generic compartment 2]. Genes: Slc36a1 or Slc36a2
- L-serine [generic compartment 1] <=> L-serine [generic compartment 2]. Genes: Slc38a10 or Sfxn1 or Sfxn3
- sulfate [generic compartment 1] + 2 chloride [generic compartment 2] <=> sulfate [generic compartment 2] + 2 chloride [generic compartment 1]. Genes: Slc26a2
- 2 hydrogencarbonate [generic compartment 1] + sulfate [generic compartment 2] <=> 2 hydrogencarbonate [generic compartment 2] + sulfate [generic compartment 1]. Genes: Sat1
- 3 Na(+) [generic compartment 1] + sulfate [generic compartment 1] <=> 3 Na(+) [generic compartment 2] + sulfate [generic compartment 2]. Genes: Slc13a1
- sulfate [generic compartment 1] <=> sulfate [generic compartment 2]. Genes: Slc25a30
- spermidine [generic compartment 1] <=> spermidine [generic compartment 2]. Genes: Panx1 or Slc22a1 or Slc22a2 or Slc22a3
- serotonin [generic compartment 1] <=> serotonin [generic compartment 2]. Genes: Slc29a3 or Slc22a1 or Slc22a2 or Slc22a3
- succinate [generic compartment 1] + 3 Na(+) [generic compartment 1] <=> succinate [generic compartment 2] + 3 Na(+) [generic compartment 2]. Genes: Slc13a2 or Slc13a3
- succinate [generic compartment 1] + phosphate [generic compartment 2] <=> succinate [generic compartment 2] + phosphate [generic compartment 1]. Genes: Slc25a10
- 2 Na(+) [generic compartment 1] + taurine [generic compartment 1] + chloride [generic compartment 1] <=> 2 Na(+) [generic compartment 2] + taurine [generic compartment 2] + chloride [generic compartment 2]. Genes: Slc6a11 or Slc6a13 or Slc6a6
- taurine [generic compartment 1] <=> taurine [generic compartment 2]. Genes: Lrrc8a or Lrrc8c or Lrrc8d or Lrrc8e or Slc16a6
- hydrogencarbonate [generic compartment 1] + taurocholate [generic compartment 2] <=> hydrogencarbonate [generic compartment 2] + taurocholate [generic compartment 1]. Genes: Slco1a1
- taurocholate [generic compartment 1] + 2 Na(+) [generic compartment 1] <=> taurocholate [generic compartment 2] + 2 Na(+) [generic compartment 2]. Genes: Slc10a2 or Slc10a1
- thiocyanate [generic compartment 1] <=> thiocyanate [generic compartment 2]. Genes: Slc1a5 or Clcn1 or Clcn2 or Clic1 or Clic4
- Na(+) [generic compartment 1] + thymidine [generic compartment 1] <=> Na(+) [generic compartment 2] + thymidine [generic compartment 2]. Genes: Slc28a1
- 2 Na(+) [generic compartment 1] + thymidine [generic compartment 1] <=> 2 Na(+) [generic compartment 2] + thymidine [generic compartment 2]. Genes: Slc28a3
- thymidine [generic compartment 1] <=> thymidine [generic compartment 2]. Genes: Slc29a3 or Slc29a1 or Slc29a2
- L-threonine [generic compartment 1] + Na(+) [generic compartment 1] + L-glutamine [generic compartment 2] <=> L-threonine [generic compartment 2] + Na(+) [generic compartment 2] + L-glutamine [generic compartment 1]. Genes: Slc1a5
- L-threonine [generic compartment 1] + Na(+) [generic compartment 1] <=> L-threonine [generic compartment 2] + Na(+) [generic compartment 2]. Genes: Slc38a1 or Slc38a2 or Slc38a4 or Slc6a15
- L-thyroxine [generic compartment 1] <=> L-thyroxine [generic compartment 2]. Genes: Slco4c1 or Slc7a5 or Slc16a10 or Slc16a2 or Slco1c1 or Oatp4a1 or Slco1a1 or Slco1a4 or Slco1a5 or Slco1b2 or Slco2b1 or Slco3a1
- 3,3',5-triiodo-L-thyronine [generic compartment 1] <=> 3,3',5-triiodo-L-thyronine [generic compartment 2]. Genes: Slco4c1 or Slc7a5 or Slc7a8 or Slc16a10 or Slc16a2 or Slco1c1 or Oatp4a1
- L-tryptophan [generic compartment 1] + Na(+) [generic compartment 1] <=> L-tryptophan [generic compartment 2] + Na(+) [generic compartment 2]. Genes: Slc6a19
- thiosulfate [generic compartment 1] + 3 Na(+) [generic compartment 1] <=> thiosulfate [generic compartment 2] + 3 Na(+) [generic compartment 2]. Genes: Slc13a1
- tyramine [generic compartment 1] <=> tyramine [generic compartment 2]. Genes: Slc29a3 or Slc22a2 or Slc22a3
- L-tyrosine [generic compartment 1] + Na(+) [generic compartment 1] <=> L-tyrosine [generic compartment 2] + Na(+) [generic compartment 2]. Genes: Slc6a19
- UDP-N-acetyl-alpha-D-glucosamine [generic compartment 1] + UMP [generic compartment 2] <=> UDP-N-acetyl-alpha-D-glucosamine [generic compartment 2] + UMP [generic compartment 1]. Genes: Slc35a3
- urate [generic compartment 1] <=> urate [generic compartment 2]. Genes: Npt1 or Slc22a7
- uridine [generic compartment 1] + 2 Na(+) [generic compartment 1] <=> uridine [generic compartment 2] + 2 Na(+) [generic compartment 2]. Genes: Slc28a3
- L-valine [generic compartment 1] + 2 Na(+) [generic compartment 1] + chloride [generic compartment 1] <=> L-valine [generic compartment 2] + 2 Na(+) [generic compartment 2] + chloride [generic compartment 2]. Genes: Slc6a18
- L-valine [generic compartment 1] + L-phenylalanine [generic compartment 2] <=> L-valine [generic compartment 2] + L-phenylalanine [generic compartment 1]. Genes: Slc7a8
- L-valine [generic compartment 1] + Na(+) [generic compartment 1] <=> L-valine [generic compartment 2] + Na(+) [generic compartment 2]. Genes: Slc6a15 or Slc6a19
- L-valine [generic compartment 1] <=> L-valine [generic compartment 2]. Genes: Slc7a5
- H(+) (translocated) [generic compartment 1] + Zn(2+) [generic compartment 2] <=> H(+) (translocated) [generic compartment 2] + Zn(2+) [generic compartment 1]. Genes: Slc11a1
- Zn(2+) [generic compartment 1] <=> Zn(2+) [generic compartment 2]. Genes: Trpa1 or Trpm7 or Slc39a3 or Slc39a4 or Slc39a6 or Slc39a7 or Slc39a9 or Slc39a11 or Slc39a13 or Tmem163 or Slc30a7
- 2-oxoglutarate [generic compartment 1] + succinate [generic compartment 2] <=> 2-oxoglutarate [generic compartment 2] + succinate [generic compartment 1]. Genes: Slc25a11
- succinate [generic compartment 1] + sulfate [generic compartment 2] <=> succinate [generic compartment 2] + sulfate [generic compartment 1]. Genes: Slc25a30
- malonate [generic compartment 1] + phosphate [generic compartment 2] <=> malonate [generic compartment 2] + phosphate [generic compartment 1]. Genes: Slc25a10
- sulfate [generic compartment 1] + malonate [generic compartment 2] <=> sulfate [generic compartment 2] + malonate [generic compartment 1]. Genes: Slc25a30
- chenodeoxycholate [generic compartment 1] <=> chenodeoxycholate [generic compartment 2]. Genes: Slco4c1
- (R)-carnitine [generic compartment 1] + O-octanoyl-(R)-carnitine [generic compartment 2] <=> (R)-carnitine [generic compartment 2] + O-octanoyl-(R)-carnitine [generic compartment 1]. Genes: Slc25a20
- (R)-carnitine [generic compartment 1] + O-hexadecanoyl-(R)-carnitine [generic compartment 2] <=> (R)-carnitine [generic compartment 2] + O-hexadecanoyl-(R)-carnitine [generic compartment 1]. Genes: Slc25a20
- tauroursodeoxycholate [generic compartment 1] + 2 Na(+) [generic compartment 1] <=> tauroursodeoxycholate [generic compartment 2] + 2 Na(+) [generic compartment 2]. Genes: Slc10a2 or Slc10a1
- glycine [generic compartment 1] + L-phenylalanine [generic compartment 2] <=> glycine [generic compartment 2] + L-phenylalanine [generic compartment 1]. Genes: Slc7a8
- L-alanine [generic compartment 1] + L-serine [generic compartment 2] <=> L-alanine [generic compartment 2] + L-serine [generic compartment 1]. Genes: Asc1
- L-alanine [generic compartment 1] + L-methionine [generic compartment 2] <=> L-alanine [generic compartment 2] + L-methionine [generic compartment 1]. Genes: Asc1
- L-alanine [generic compartment 1] + L-phenylalanine [generic compartment 2] <=> L-alanine [generic compartment 2] + L-phenylalanine [generic compartment 1]. Genes: Slc7a8
- L-alanine [generic compartment 1] + L-cysteine [generic compartment 2] <=> L-alanine [generic compartment 2] + L-cysteine [generic compartment 1]. Genes: Asc1
- L-alanine [generic compartment 1] + L-valine [generic compartment 2] <=> L-alanine [generic compartment 2] + L-valine [generic compartment 1]. Genes: Asc1
- L-alanine [generic compartment 1] + L-threonine [generic compartment 2] <=> L-alanine [generic compartment 2] + L-threonine [generic compartment 1]. Genes: Asc1
- L-glutamine [generic compartment 1] + L-phenylalanine [generic compartment 2] <=> L-glutamine [generic compartment 2] + L-phenylalanine [generic compartment 1]. Genes: Slc7a8
- L-serine [generic compartment 1] + L-phenylalanine [generic compartment 2] <=> L-serine [generic compartment 2] + L-phenylalanine [generic compartment 1]. Genes: Slc7a8
- L-methionine [generic compartment 1] + L-phenylalanine [generic compartment 2] <=> L-methionine [generic compartment 2] + L-phenylalanine [generic compartment 1]. Genes: Slc7a8
- L-cysteine [generic compartment 1] + L-methionine [generic compartment 2] <=> L-cysteine [generic compartment 2] + L-methionine [generic compartment 1]. Genes: Slc7a8
- L-tryptophan [generic compartment 1] + L-phenylalanine [generic compartment 2] <=> L-tryptophan [generic compartment 2] + L-phenylalanine [generic compartment 1]. Genes: Slc7a8
- L-lysine [generic compartment 1] + L-ornithine [generic compartment 2] <=> L-lysine [generic compartment 2] + L-ornithine [generic compartment 1]. Genes: Slc25a15
- L-histidine [generic compartment 1] + L-arginine [generic compartment 2] <=> L-histidine [generic compartment 2] + L-arginine [generic compartment 1]. Genes: Slc7a9 or Slc25a29
- Na(+) [generic compartment 1] + L-glutamine [generic compartment 2] + L-methionine [generic compartment 1] <=> Na(+) [generic compartment 2] + L-glutamine [generic compartment 1] + L-methionine [generic compartment 2]. Genes: Slc1a5
- L-valine [generic compartment 1] + Na(+) [generic compartment 1] + L-glutamine [generic compartment 2] <=> L-valine [generic compartment 2] + Na(+) [generic compartment 2] + L-glutamine [generic compartment 1]. Genes: Slc1a5
- Na(+) [generic compartment 1] + L-glutamine [generic compartment 1] + L-arginine [generic compartment 2] <=> Na(+) [generic compartment 2] + L-glutamine [generic compartment 2] + L-arginine [generic compartment 1]. Genes: Slc7a6
- Na(+) [generic compartment 1] + L-methionine [generic compartment 1] + L-arginine [generic compartment 2] <=> Na(+) [generic compartment 2] + L-methionine [generic compartment 2] + L-arginine [generic compartment 1]. Genes: Slc7a6
- Na(+) [generic compartment 1] + L-cysteine [generic compartment 1] + L-arginine [generic compartment 2] <=> Na(+) [generic compartment 2] + L-cysteine [generic compartment 2] + L-arginine [generic compartment 1]. Genes: Slc7a6
- L-lysine [generic compartment 1] + L-leucine [generic compartment 2] + Na(+) [generic compartment 2] <=> L-lysine [generic compartment 2] + L-leucine [generic compartment 1] + Na(+) [generic compartment 1]. Genes: Slc7a7
- L-leucine [generic compartment 1] + Na(+) [generic compartment 1] + L-arginine [generic compartment 2] <=> L-leucine [generic compartment 2] + Na(+) [generic compartment 2] + L-arginine [generic compartment 1]. Genes: Slc7a6 or Slc7a7
- L-leucine [generic compartment 1] + Na(+) [generic compartment 1] + L-ornithine [generic compartment 2] <=> L-leucine [generic compartment 2] + Na(+) [generic compartment 2] + L-ornithine [generic compartment 1]. Genes: Slc7a7
- L-arginine [generic compartment 1] + L-phenylalanine [generic compartment 2] <=> L-arginine [generic compartment 2] + L-phenylalanine [generic compartment 1]. Genes: Slc7a9
- L-cysteine [generic compartment 1] + L-arginine [generic compartment 2] <=> L-cysteine [generic compartment 2] + L-arginine [generic compartment 1]. Genes: Slc7a9
- L-leucine [generic compartment 1] + L-arginine [generic compartment 2] <=> L-leucine [generic compartment 2] + L-arginine [generic compartment 1]. Genes: Slc7a9
- L-histidine [generic compartment 1] + L-phenylalanine [generic compartment 2] <=> L-histidine [generic compartment 2] + L-phenylalanine [generic compartment 1]. Genes: Slc7a8
- H(+) (translocated) [generic compartment 1] + Zn(2+) [generic compartment 1] <=> H(+) (translocated) [generic compartment 2] + Zn(2+) [generic compartment 2]. Genes: Slc11a2
- estrone 3-sulfate [generic compartment 1] <=> estrone 3-sulfate [generic compartment 2]. Genes: Slco4c1 or Oatp4a1 or Slco1a4 or Slco1a5 or Slco1b2 or Slco3a1 or Slc22a7
- prostaglandin E1 [generic compartment 1] <=> prostaglandin E1 [generic compartment 2]. Genes: Slco2b1 or Slco3a1
- cis-aconitate [generic compartment 1] + citrate [generic compartment 2] <=> cis-aconitate [generic compartment 2] + citrate [generic compartment 1]. Genes: Slc25a1
- fluoride [generic compartment 1] <=> fluoride [generic compartment 2]. Genes: Clcc1 or Clic1 or Clic4
- 3',5'-cyclic AMP [generic compartment 1] <=> 3',5'-cyclic AMP [generic compartment 2]. Genes: Slc22a7
- iodide [generic compartment 1] <=> iodide [generic compartment 2]. Genes: Panx1 or Slc1a5 or Clcnka or Clcnkb or Clcn1 or Clcn2 or Clic1 or Clic4 or Lrrc8a or Lrrc8c or Lrrc8d or Lrrc8e or Slc26a4
- iodide [generic compartment 1] + 2 Na(+) [generic compartment 1] <=> iodide [generic compartment 2] + 2 Na(+) [generic compartment 2]. Genes: Slc5a5 or Slc5a6
- Rb(+) [generic compartment 1] <=> Rb(+) [generic compartment 2]. Genes: Cldn15 or Cldn16 or Cldn19 or Cnga1 or Cnga2 or Cnga3 or Cnga4 or CNCG2 or Kcnk1 or Kcnq2 or Kcnq3 or Kcnk2 or Kcnk4 or Kcnk10
- methylamine [generic compartment 1] <=> methylamine [generic compartment 2]. Genes: Cldn15 or Aqp8 or Rhag or Rhbg or Rhcg
- 17beta-estradiol 17-O-(beta-D-glucuronate) [generic compartment 1] <=> 17beta-estradiol 17-O-(beta-D-glucuronate) [generic compartment 2]. Genes: Slco1c1 or Oatp4a1 or Slco1a1
- Cs(+) [generic compartment 1] <=> Cs(+) [generic compartment 2]. Genes: Cldn15 or Cldn16 or Cldn19 or Cnga1 or Cnga2 or Cnga3 or Cnga4 or CNCG2 or Kcnk1 or Kcnq2 or Kcnq3 or Kcnk2 or Kcnk4 or Kcnk10
- H(+) (translocated) [generic compartment 1] + glycyl-L-glutamine [generic compartment 1] <=> H(+) (translocated) [generic compartment 2] + glycyl-L-glutamine [generic compartment 2]. Genes: Slc15a1
- H(+) (translocated) [generic compartment 1] + trans-4-hydroxy-L-proline [generic compartment 1] <=> H(+) (translocated) [generic compartment 2] + trans-4-hydroxy-L-proline [generic compartment 2]. Genes: Slc36a2
- L-ascorbate [generic compartment 1] + 2 Na(+) [generic compartment 1] <=> L-ascorbate [generic compartment 2] + 2 Na(+) [generic compartment 2]. Genes: Slc23a1 or Slc23a2
- H(+) (translocated) [generic compartment 1] + thiamine [generic compartment 2] <=> H(+) (translocated) [generic compartment 2] + thiamine [generic compartment 1]. Genes: Slc47a1
- 1-methylnicotinamide [generic compartment 1] <=> 1-methylnicotinamide [generic compartment 2]. Genes: Slc22a1 or Slc22a2
- tauroursodeoxycholate [generic compartment 1] <=> tauroursodeoxycholate [generic compartment 2]. Genes: Slco1a5
- glycoursodeoxycholate [generic compartment 1] <=> glycoursodeoxycholate [generic compartment 2]. Genes: Slco1a5
- Ag(+) [generic compartment 1] <=> Ag(+) [generic compartment 2]. Genes: Slc31a1
- taurodeoxycholate [generic compartment 1] <=> taurodeoxycholate [generic compartment 2]. Genes: Slco1a5
- H(+) (translocated) [generic compartment 1] + D-galactose [generic compartment 1] <=> H(+) (translocated) [generic compartment 2] + D-galactose [generic compartment 2]. Genes: Slc45a1
- L-glutamate [generic compartment 1] <=> L-glutamate [generic compartment 2]. Genes: Kcnk1 or Panx1 or Vdac1 or Kcnk2 or Lrrc8a or Ttyh1 or Slc17a7 or Slc17a6 or Slc17a8 or Slc17a5 or Slc38a6 or Slc38a10
- D-mannitol [generic compartment 1] <=> D-mannitol [generic compartment 2]. Genes: Aqp9
- phosphate [generic compartment 1] <=> phosphate [generic compartment 2]. Genes: Ucp2 or Slc17a7 or Slc17a6 or Slc25a30
- H(+) (translocated) [generic compartment 1] + L-proline [generic compartment 1] <=> H(+) (translocated) [generic compartment 2] + L-proline [generic compartment 2]. Genes: Slc36a1 or Slc36a2
- taurocholate [generic compartment 1] <=> taurocholate [generic compartment 2]. Genes: Oatp4a1 or Slco1a4 or Slco1a5 or Slco1b2 or Slco2b1 or Slco3a1
- thiamine diphosphate [generic compartment 1] <=> thiamine diphosphate [generic compartment 2]. Genes: Slc44a4
- urea [generic compartment 1] <=> urea [generic compartment 2]. Genes: Aqp3 or Aqp7 or Aqp9 or Slc14a1 or Slc14a2
- leukotriene C4 [generic compartment 1] <=> leukotriene C4 [generic compartment 2]. Genes: Slco2b1
- H(+) (translocated) [generic compartment 1] + L-alanine [generic compartment 1] <=> H(+) (translocated) [generic compartment 2] + L-alanine [generic compartment 2]. Genes: Slc36a1 or Slc36a2
- thiamine [generic compartment 1] <=> thiamine [generic compartment 2]. Genes: Slc22a1 or Slc22a2
- H(+) (translocated) [generic compartment 1] + N-acetylneuraminate [generic compartment 1] <=> H(+) (translocated) [generic compartment 2] + N-acetylneuraminate [generic compartment 2]. Genes: Slc17a5
- D-fructose [generic compartment 1] <=> D-fructose [generic compartment 2]. Genes: Slc2a2 or GLUT7 or Slc2a8 or Slc2a5
- O-acetyl-(R)-carnitine [generic compartment 1] + Na(+) [generic compartment 1] <=> O-acetyl-(R)-carnitine [generic compartment 2] + Na(+) [generic compartment 2]. Genes: Slc22a5
- coproporphyrin III [generic compartment 1] <=> coproporphyrin III [generic compartment 2]. Genes: Slco2b1
- O-hexanoyl-(R)-carnitine [generic compartment 1] <=> O-hexanoyl-(R)-carnitine [generic compartment 2]. Genes: Slc22a1
- creatinine [generic compartment 1] <=> creatinine [generic compartment 2]. Genes: Slc22a2 or Slc22a7
- glutarate [generic compartment 1] <=> glutarate [generic compartment 2]. Genes: Slc22a7
- guanidinoacetate [generic compartment 1] <=> guanidinoacetate [generic compartment 2]. Genes: Slc16a12
- glutarate [generic compartment 1] + 2-oxoglutarate [generic compartment 2] <=> glutarate [generic compartment 2] + 2-oxoglutarate [generic compartment 1]. Genes: Slc25a21 or Slc22a8
- Na(+) [generic compartment 1] + glycine betaine [generic compartment 1] <=> Na(+) [generic compartment 2] + glycine betaine [generic compartment 2]. Genes: Slc22a4 or Slc22a5
- H(+) (translocated) [generic compartment 1] + L-histidine [generic compartment 2] + Na(+) [generic compartment 2] <=> H(+) (translocated) [generic compartment 2] + L-histidine [generic compartment 1] + Na(+) [generic compartment 1]. Genes: Slc38a3 or Slc38a5
- H(+) (translocated) [generic compartment 1] + 3-sulfino-L-alanine [generic compartment 2] + L-glutamate [generic compartment 1] <=> H(+) (translocated) [generic compartment 2] + 3-sulfino-L-alanine [generic compartment 1] + L-glutamate [generic compartment 2]. Genes: Slc25a12 or Slc25a13
- guanidine [generic compartment 1] <=> guanidine [generic compartment 2]. Genes: Slc22a1 or Slc22a2 or Slc22a3
- 3 Na(+) [generic compartment 1] + glycine betaine [generic compartment 1] + 2 chloride [generic compartment 1] <=> 3 Na(+) [generic compartment 2] + glycine betaine [generic compartment 2] + 2 chloride [generic compartment 2]. Genes: Slc6a12
- H(+) (translocated) [generic compartment 1] + L-alanine [generic compartment 2] + Na(+) [generic compartment 2] <=> H(+) (translocated) [generic compartment 2] + L-alanine [generic compartment 1] + Na(+) [generic compartment 1]. Genes: Slc38a5
- (R)-lipoate [generic compartment 1] + 2 Na(+) [generic compartment 1] <=> (R)-lipoate [generic compartment 2] + 2 Na(+) [generic compartment 2]. Genes: Slc5a6
- biotin [generic compartment 1] + 2 Na(+) [generic compartment 1] <=> biotin [generic compartment 2] + 2 Na(+) [generic compartment 2]. Genes: Slc5a6
- 4-aminobutanoate [generic compartment 1] + 2 Na(+) [generic compartment 1] + chloride [generic compartment 1] <=> 4-aminobutanoate [generic compartment 2] + 2 Na(+) [generic compartment 2] + chloride [generic compartment 2]. Genes: Slc6a11 or Slc6a13 or Slc6a1 or Slc6a6
- urate [generic compartment 1] + (S)-lactate [generic compartment 2] <=> urate [generic compartment 2] + (S)-lactate [generic compartment 1]. Genes: Slc22a12
- 2-oxoglutarate [generic compartment 1] + dehydroepiandrosterone 3-sulfate [generic compartment 2] <=> 2-oxoglutarate [generic compartment 2] + dehydroepiandrosterone 3-sulfate [generic compartment 1]. Genes: Slc22a8
